# PK02936.2 targets

Organism: Cannabis sativa
Source: PlantRegMap
Method: promoter scan with the factor's binding motif, no further support

Genes with the motif in their promoter (642):
PK21864.6 PK00502.1_2 PK06082.1_3 PK13396.2 PK08979.1_3 PK04637.2 PK04446.1 PK11768.1 PK10025.1_2 PK01898.4 PK01963.1 PK21281.1 PK02987.4_135 PK00232.1_3 PK11017.1 PK22815.1 PK15025.1_2 PK21088.1_3 PK17707.1_26 PK16473.1 PK22188.1_3 PK17648.1_3 PK17255.1_2 PK17183.1_2 PK11309.1_2
PK01848.2_4 PK07608.1 PK01692.11 PK02764.1 PK10025.1 PK11191.1 PK27554.1 PK12275.4_5 PK24375.1_3 PK13283.1_3 PK08477.1_3 PK17707.2_23 PK05013.2_2 PK27160.1_3 PK24773.1 PK00260.1_43 PK03687.3 PK10363.2_2 PK00112.1 PK12363.1_2 PK23912.1 PK12011.1_2 PK13758.1 PK10363.1_2 PK08084.1
PK02052.3_4 PK15066.1_3 PK09458.2 PK06780.1 PK10363.2_3 PK14933.1_2 PK23385.1 PK08843.1_3 PK07142.1_2 PK20306.1 PK13758.2 PK02930.2 PK25569.2 PK02368.1_3 PK15698.1 PK07820.1_2 PK22540.2 PK19001.1_2 PK01187.1_2 PK00781.2_3 PK24661.1 PK10756.1_3 PK17428.1_26 PK11433.1 PK13663.1_2
PK07740.2 PK26346.1 PK07603.1 PK02001.1 PK02713.3 PK09335.2_2 PK04361.1 PK19929.4 PK00772.1_3 PK12255.1_2 PK03861.4 PK04533.1_4 PK12540.1_2 PK03846.1_5 PK12263.1_2 PK01906.2_7 PK15429.1 PK01970.1_58 PK02218.2 PK20220.1_2 PK20927.1_4 PK04753.1 PK02677.2_103 PK10985.1 PK16350.1
PK27160.2_2 PK13617.1_3 PK10305.1_3 PK24926.1 PK05222.1_2 PK02311.9_2 PK16917.2 PK11745.1_6 PK19001.1 PK03630.1_4 PK10025.2 PK07832.3_2 PK08885.2_2 PK18121.1 PK11745.1_3 PK29440.1 PK06754.2 PK05080.2_3 PK10811.1_3 PK01848.2_3 PK07945.1_4 PK08082.1_3 PK22857.1 PK12828.1_2 PK14195.3
PK05730.1 PK05033.1 PK04436.1 PK07832.2 PK16731.1 PK20489.1 PK27885.1 PK23917.1 PK14997.1 PK02341.1 PK01261.1 PK05283.1 PK22381.1 PK08833.1_2 PK10245.1_3 PK04702.1_47 PK11810.1 PK14560.3 PK03140.1 PK18161.6 PK02611.1_4 PK24286.1_3 PK08320.2 PK10620.23_2 PK12275.4
PK16582.1_5 PK02414.1 PK16299.1_193 PK03584.1 PK15926.3_2 PK28547.1_4 PK17827.1_2 PK24571.2 PK12820.1_3 PK26187.1 PK15049.2 PK22805.1 PK00502.1 PK02291.1_4 PK26044.2 PK25821.1 PK08798.1 PK00305.2_2 PK03687.1_2 PK05769.1 PK14795.1 PK03265.1 PK13371.1_2 PK21980.1 PK16282.1_2
PK19846.1 PK08069.1 PK06266.1 PK02291.1 PK08282.1_2 PK06535.3 PK14530.1 PK11801.1_5 PK25915.1_2 PK07010.1 PK10135.1_2 PK02677.1_85 PK07724.1_2 PK25262.1 PK01187.1_4 PK09335.1_2 PK24410.1 PK14582.1_2 PK25847.1 PK21211.1_3 PK23236.1 PK02703.1_3 PK09051.2 PK00678.1_3 PK26337.1
PK28418.1_4 PK06778.1_2 PK02218.1_5 PK04497.1_2 PK08082.1 PK28649.1 PK03846.1_2 PK02703.2_2 PK04568.1_5 PK02902.2 PK17214.2 PK05497.1 PK05222.1_3 PK17427.1 PK01153.2 PK01592.2 PK08435.1 PK18549.1_166 PK18192.1 PK17950.1 PK16501.1 PK13067.1 PK08282.1 PK20927.1 PK19697.1
PK13067.1_3 PK20103.1_3 PK18745.1_2 PK02834.2_2 PK00438.2 PK23538.1_2 PK16564.1_2 PK16241.3_3 PK28593.1_2 PK09241.1 PK28189.1_3 PK07557.2 PK13215.1_2 PK19228.1 PK27160.2 PK28547.1 PK00925.1 PK01970.1_24 PK10884.1_2 PK10363.2 PK26044.2_2 PK15834.1_4 PK03891.1_2 PK10756.2 PK01591.1
PK18814.2 PK02910.1_4 PK04090.2_2 PK04124.1_4 PK00502.2_2 PK25875.1 PK01577.1 PK05124.1 PK09827.1 PK00486.1 PK01390.1 PK11662.1_2 PK07820.1 PK03398.1_2 PK02703.2 PK10073.17 PK13749.2_2 PK20327.1 PK02936.2_2 PK07930.1_6 PK11852.1_2 PK26337.1_3 PK04637.2_2 PK17305.1 PK04103.1_4
PK25293.1_69 PK11570.1 PK09573.1_2 PK08343.1_4 PK13280.3_3 PK09032.2 PK27695.1 PK02786.2 PK22897.2 PK17344.1 PK05222.1 PK14355.1_2 PK23667.1 PK00977.7 PK08342.1_4 PK10771.2 PK26147.1 PK20891.1 PK01558.1_2 PK21457.1 PK04116.1 PK05596.1 PK17831.1 PK25227.1_2 PK07832.2_3
PK01023.2_2 PK06348.1_2 PK05547.2_2 PK19929.3_2 PK06927.1_2 PK11628.1_2 PK23602.1_2 PK16172.1_3 PK15798.1_2 PK02980.3 PK10356.1_4 PK08631.1 PK05843.3_2 PK07138.1 PK24149.1_3 PK00232.2_2 PK15025.1 PK06949.1_2 PK28162.1 PK21118.3 PK01415.1 PK19929.3 PK08833.1_3 PK00244.1_2 PK06778.1
PK26509.1 PK22664.1_2 PK01187.1_7 PK16596.1 PK14006.1_25 PK02677.2_205 PK14502.1_2 PK10756.1_2 PK03614.1_4 PK00070.1 PK00232.1_2 PK00438.3 PK22334.1_4 PK14577.2 PK05080.1_3 PK29484.1 PK15066.2_3 PK16917.1_4 PK13371.1_3 PK17658.1 PK23546.1 PK04103.1 PK09898.1 PK14560.2_2 PK27449.1
PK25113.1 PK21935.1 PK09050.1 PK11066.3_2 PK21946.1 PK01023.3_2 PK02202.3 PK06511.3 PK02218.1_6 PK11018.1_61 PK04568.1 PK06754.1 PK17183.1 PK17427.3 PK03686.1 PK10042.3 PK01261.1_2 PK20613.1 PK14094.1_2 PK04508.1 PK10025.1_3 PK17831.2 PK08605.1_3 PK19018.1 PK17255.1
PK09051.1 PK21949.1_2 PK05283.1_3 PK02642.2 PK09979.1_7 PK19284.1_2 PK09993.3 PK28855.1 PK16917.2_3 PK13984.2 PK06445.1_2 PK02703.1_2 PK14112.1_4 PK28742.1_3 PK13280.5_2 PK08320.2_2 PK12255.4 PK17369.1_12 PK14625.1_2 PK28927.1_3 PK14560.3_2 PK09478.1 PK11721.1 PK23972.1 PK06348.2_2
PK25003.1 PK06387.1_3 PK00326.1_2 PK10025.2_2 PK19360.1_2 PK22897.2_2 PK27835.1_3 PK17358.1_2 PK05079.1 PK15594.1 PK12217.1 PK12233.1_2 PK25586.1_2 PK02987.2_114 PK17582.1_2 PK08200.1 PK18665.1 PK14625.2_3 PK28250.1_3 PK11662.1_3 PK02611.1_12 PK24750.1 PK12363.1 PK07447.1 PK19083.1_2
PK10433.3 PK03763.1_2 PK00910.1 PK19083.1 PK17685.1_4 PK00502.2 PK04547.1 PK11810.2 PK18640.1_5 PK23024.1_2 PK11053.1_2 PK24428.2_2 PK07879.2 PK24002.1_2 PK22664.1 PK05197.3_2 PK29462.1_2 PK14414.1_3 PK27160.1_2 PK21832.1 PK03763.1 PK17264.1_2 PK02987.4_248 PK08919.1 PK16917.1_2
PK14997.1_2 PK06272.1 PK29716.1 PK05434.1_2 PK24784.1 PK10134.1 PK16241.9 PK13269.2 PK01665.5_2 PK13865.1 PK16897.6 PK28483.1 PK13605.1 PK04520.1 PK14371.1 PK14560.2 PK18663.1_2 PK07832.3_3 PK03167.1_2 PK10038.2 PK24782.1 PK10433.3_2 PK02353.1 PK04275.3_2 PK16504.1
PK12233.1 PK06250.1_3 PK25155.1_6 PK12828.1 PK14577.1 PK18295.1_2 PK10516.1 PK11679.1 PK15068.1_2 PK03027.1 PK10088.1_5 PK01495.1 PK03999.1 PK05013.2 PK04052.1 PK17066.1_2 PK15628.2 PK21013.1_4 PK22650.1 PK16241.1_3 PK08144.3_2 PK20814.1_3 PK09631.1 PK08282.2 PK28418.1_9
PK03999.2 PK06941.2 PK13431.3 PK11655.1_2 PK25795.1 PK28816.1 PK24090.1 PK12263.2_2 PK12217.2 PK06974.1 PK19018.1_2 PK25956.1_2 PK13067.1_2 PK09979.1_11 PK19056.1 PK14560.4 PK24002.1 PK20580.1 PK14918.1_2 PK15561.1_3 PK03545.1_2 PK01066.1 PK19001.1_4 PK29862.1_2 PK07608.1_2
PK19360.1 PK00031.1 PK26759.1 PK18301.1_2 PK08829.5_2 PK11952.2 PK19929.4_2 PK07686.1 PK22540.2_2 PK22075.1 PK03662.2 PK03374.5 PK23352.1_3 PK06614.4_125 PK01898.5_2 PK20613.1_2 PK16055.2 PK02052.2_5 PK05357.1 PK26309.1 PK16241.9_2 PK21211.1 PK00244.2 PK19164.2 PK04275.3
PK07832.1_2 PK24573.1_2 PK29506.1 PK18092.1 PK21791.2_2 PK25586.1 PK18969.1 PK03630.3_2 PK17417.1_9 PK19968.1 PK16304.1_2 PK11968.1 PK25488.1 PK17623.1_2 PK09442.1_2 PK05457.1 PK25449.1_4 PK13170.1 PK24486.2 PK06614.4_8 PK22358.1 PK02987.2_207 PK17623.1 PK01153.2_2 PK23032.1_3
PK06949.1_3 PK11800.1 PK05497.1_2 PK14173.1 PK18843.1_2 PK13269.2_2 PK25454.1 PK01437.1 PK21976.1_5 PK13677.1_2 PK26849.1 PK03230.1_4 PK19472.1_5 PK27700.1 PK11253.3 PK05792.1 PK26561.1_3 PK24428.2_3 PK03662.1 PK18556.1 PK08144.2_2 PK01665.1_2 PK18915.1_16 PK17393.1 PK14215.2
PK16731.1_2 PK14195.3_2 PK15422.1 PK14112.1 PK29166.1_3 PK18987.1 PK25915.1 PK12818.33 PK22298.1 PK01591.1_2 PK12018.3_2 PK11859.1_4 PK29462.1_3 PK08420.1 PK03860.1 PK24165.1 PK10262.1 PK14591.1 PK13271.1_3 PK07986.1 PK06082.1 PK10756.2_2 PK09827.1_2 PK00510.1 PK21129.1_4
PK11775.1_2 PK23346.2 PK02642.1 PK09634.1 PK24050.1_4 PK20798.1 PK13403.1 PK23967.1_3 PK22588.1 PK00781.2_2 PK21211.1_2 PK03087.1 PK23434.1 PK00326.1 PK01848.1_5 PK20814.1_2 PK17345.1
